One subsystem of EMBL GEMs Salinimicrobium terrae DSM 17865, a genome-scale metabolic model of Salinimicrobium terrae DSM 17865: 4 reactions and 3 genes.
The model file names no subsystems; reactions are grouped by the subsystem or pathway that their identifiers have in BiGG, VMH, KEGG or MetaCyc, so a group may be only a fragment of its pathway.

reaction | equation | compartment | EC | gene rule | PMID
3-hydroxyacyl-CoA dehydratase (3-hydroxyisobutyryl-CoA) (mitochondria) | H2O + 2-Methylprop-2-enoyl-CoA → (S)-3-Hydroxyisobutyryl-CoA | cytosol | 4.2.1.17 | - | -
2 Methylprop 2 enoyl CoA  2 Methylbut 2 enoyl CoA | H2O + Trans-2-Methylbut-2-enoyl-CoA ⇌ (S)-3-Hydroxy-2-methylbutyryl-CoA | cytosol | 4.2.1.17 | WP_029033109.1 | -
3 hydroxyacyl CoA dehydrogenase  2 Methylacetoacetyl CoA | Nicotinamide adenine dinucleotide + (S)-3-Hydroxy-2-methylbutyryl-CoA ⇌ H+ + Nicotinamide adenine dinucleotide - reduced + 2-Methyl-3-acetoacetyl-CoA | cytosol | 1.1.1.35 | WP_029033847.1 | -
2-Methylacetyl-CoA thiolase | Coenzyme A + 2-Methyl-3-acetoacetyl-CoA → Acetyl-CoA + Propanoyl-CoA | cytosol | 2.3.1.9 | WP_029033848.1 | -

Subsystem: Valine, leucine and isoleucine degradation